# Porphyrin metabolism - Nitrosopumilus adriaticus
KEGG pathway nin00860
Organism: Nitrosopumilus adriaticus (Prokaryotes > Archaea > Nitrososphaerota > Nitrosopumilus)
Genes are placed on KEGG's reference pathway by orthology. The organism may not use every step.
Class: Metabolism > Metabolism of cofactors and vitamins

[Cobalamin biosynthesis, anaerobic, uroporphyrinogen III => sirohydrochlorin => cobyrinate a,c-diamide (module M00924, partly present)]
Step 1: Uroporphyrinogen III => Precorrin 2. 2 S-Adenosyl-L-methionine + Uroporphyrinogen III <=> 2 S-Adenosyl-L-homocysteine + Precorrin 2 (R03194, EC 2.1.1.107). Catalysed by uroporphyrin-III C-methyltransferase: NADRNF5_1696.
Step 2: Precorrin 2 => Sirohydrochlorin. Precorrin 2 + NAD+ <=> Sirohydrochlorin + NADH + H+ (R03947, EC 1.3.1.76). Catalysed by precorrin-2 dehydrogenase: NADRNF5_1675.
Step 3: Sirohydrochlorin => Cobalt-sirohydrochlorin. Reaction R05807. No gene is listed for this step.
Step 4: Cobalt-sirohydrochlorin => Cobalt-factor III. Cobalt-sirohydrochlorin + S-Adenosyl-L-methionine <=> Cobalt-factor III + S-Adenosyl-L-homocysteine (R05808, EC 2.1.1.151). Catalysed by precorrin-2/cobalt-factor-2 C20-methyltransferase: NADRNF5_0009.
Step 5: Cobalt-factor III => Cobalt-precorrin 4. S-Adenosyl-L-methionine + Cobalt-factor III + Reduced acceptor <=> S-Adenosyl-L-homocysteine + Cobalt-precorrin 4 + Acceptor (R11580, EC 2.1.1.272). Catalysed by precorrin-3B C17-methyltransferase / cobalt-factor III methyltransferase: cobJ (NADRNF5_0117).
Step 6: Cobalt-precorrin 4 => Cobalt-precorrin 5A. Cobalt-precorrin 4 + S-Adenosyl-L-methionine <=> Cobalt-precorrin 5A + S-Adenosyl-L-homocysteine (R05810, EC 2.1.1.271). Catalysed by precorrin-4/cobalt-precorrin-4 C11-methyltransferase: cbiF (NADRNF5_0008).
Step 7: Cobalt-precorrin 5A => Cobalt-precorrin 5B. Cobalt-precorrin 5A + H2O <=> Cobalt-precorrin 5B + Acetaldehyde (R07772, EC 3.7.1.12). Catalysed by cobalt-precorrin 5A hydrolase: NADRNF5_2194.
Step 8: Cobalt-precorrin 5B => Cobalt-precorrin 6. Cobalt-precorrin 5B + S-Adenosyl-L-methionine <=> Cobalt-precorrin 6 + S-Adenosyl-L-homocysteine (R07773, EC 2.1.1.195). Catalysed by cobalt-precorrin-5B (C1)-methyltransferase: cbiD (NADRNF5_2193).
Step 9: Cobalt-precorrin 6 => Cobalt-dihydro-precorrin 6. Reaction R05812. No gene is listed for this step.
Step 10: Cobalt-dihydro-precorrin 6 => Cobalt-precorrin 7. Cobalt-dihydro-precorrin 6 + S-Adenosyl-L-methionine <=> Cobalt-precorrin 7 + S-Adenosyl-L-homocysteine + CO2 (R07774, EC 2.1.1.196). Catalysed by cobalt-precorrin-6B (C15)-methyltransferase: cbiT (NADRNF5_0010).
Step 11: Cobalt-precorrin 7 => Cobalt-precorrin 8. Cobalt-precorrin 7 + S-Adenosyl-L-methionine <=> Cobalt-precorrin 8 + S-Adenosyl-L-homocysteine (R07775, EC 2.1.1.289). Catalysed by cobalt-precorrin-7 (C5)-methyltransferase: NADRNF5_0063.
Step 12: Cobalt-precorrin 8 <=> Cobyrinate (R05814, EC 5.4.99.60). Catalysed by precorrin-8X/cobalt-precorrin-8 methylmutase: cbiC (NADRNF5_2196).
Step 13: Cobyrinate => Cob(II)yrinate a,c diamide. Cobyrinate + 2 L-Glutamine + 2 ATP + 2 H2O <=> Cob(II)yrinate a,c diamide + 2 L-Glutamate + 2 ADP + 2 Orthophosphate (R05815, EC 6.3.5.11). Catalysed by cobyrinic acid a,c-diamide synthase: cobB (NADRNF5_2197).

[Cobalamin biosynthesis, cobyrinate a,c-diamide => cobalamin (module M00122, partly present)]
Step 1: Cob(II)yrinate a,c diamide => Adenosyl cobyrinate a,c diamide. 2 ATP + 2 Cob(II)yrinate a,c diamide + [Reduced NADPH---hemoprotein reductase] <=> 2 Triphosphate + 2 Adenosyl cobyrinate a,c diamide + [Oxidized NADPH---hemoprotein reductase] (R12184, EC 2.5.1.17). Catalysed by cob(I)alamin adenosyltransferase: NADRNF5_1199; cob(I)alamin adenosyltransferase: NADRNF5_2198.
Step 2: Adenosyl cobyrinate a,c diamide => Adenosyl cobyrinate hexaamide. Adenosyl cobyrinate a,c diamide + 4 L-Glutamine + 4 ATP + 4 H2O <=> Adenosyl cobyrinate hexaamide + 4 L-Glutamate + 4 Orthophosphate + 4 ADP (R05225, EC 6.3.5.10). Catalysed by adenosylcobyric acid synthase: cobQ (NADRNF5_0308).
Step 3: Adenosyl cobyrinate hexaamide => Adenosyl cobinamide. ATP + Adenosyl cobyrinate hexaamide + (R)-1-Aminopropan-2-ol <=> ADP + Orthophosphate + Adenosyl cobinamide (R07302, EC 6.3.1.10). Catalysed by adenosylcobinamide-phosphate synthase: cobD (NADRNF5_0309).
Step 4: Adenosyl cobinamide => Adenosyl cobinamide phosphate. Reaction R05221 or R06558. No gene is listed for this step.
* Alternative to steps 3-4: Adenosyl cobyrinate hexaamide => Adenosyl cobinamide phosphate. Adenosyl cobyrinate hexaamide + D-1-Aminopropan-2-ol O-phosphate + ATP <=> Adenosyl cobinamide phosphate + ADP + Orthophosphate (R06529, EC 6.3.1.10). Catalysed by adenosylcobinamide-phosphate synthase: cobD.
Step 5: Adenosyl cobinamide phosphate => Adenosine-GDP-cobinamide. Adenosyl cobinamide phosphate + GTP <=> Adenosine-GDP-cobinamide + Diphosphate (R05222, EC 2.7.7.62). Catalysed by adenosylcobinamide-phosphate guanylyltransferase: NADRNF5_0311.
Step 6: New starting compound: Dimethylbenzimidazole => N1-(5-Phospho-alpha-D-ribosyl)-5,6-dimethylbenzimidazole. Reaction R04148. No gene is listed for this step.
Step 7: N1-(5-Phospho-alpha-D-ribosyl)-5,6-dimethylbenzimidazole => alpha-Ribazole. Reaction R04594. No gene is listed for this step.
Step 8: Adenosine-GDP-cobinamide + alpha-Ribazole => Cobamide coenzyme. Cobamide coenzyme + GMP <=> Adenosine-GDP-cobinamide + alpha-Ribazole (R05223, EC 2.7.8.26). Catalysed by adenosylcobinamide-GDP ribazoletransferase: cobS (NADRNF5_0310).

[Siroheme biosynthesis, glutamyl-tRNA => siroheme (module M00846, partly present)]
Step 1: L-Glutamyl-tRNA(Glu) => (S)-4-Amino-5-oxopentanoate. L-Glutamyl-tRNA(Glu) + NADPH + H+ <=> (S)-4-Amino-5-oxopentanoate + tRNA(Glu) + NADP+ (R04109, EC 1.2.1.70). Catalysed by glutamyl-tRNA reductase: hemA (NADRNF5_1676), hemA (NADRNF5_1985).
Step 2: (S)-4-Amino-5-oxopentanoate => 5-Aminolevulinate. 5-Aminolevulinate <=> (S)-4-Amino-5-oxopentanoate (R02272, EC 5.4.3.8). Catalysed by glutamate-1-semialdehyde 2,1-aminomutase: hemL (NADRNF5_0925), hemL (NADRNF5_1698).
Step 3: 5-Aminolevulinate => Porphobilinogen. 2 5-Aminolevulinate <=> Porphobilinogen + 2 H2O (R00036, EC 4.2.1.24). Catalysed by porphobilinogen synthase: hemB (NADRNF5_1677).
Step 4: Porphobilinogen => Hydroxymethylbilane. Reaction R00084. No gene is listed for this step.
Step 5: Hydroxymethylbilane => Uroporphyrinogen III. Hydroxymethylbilane <=> Uroporphyrinogen III + H2O (R03165, EC 4.2.1.75). Catalysed by uroporphyrinogen-III synthase: NADRNF5_1695.
Step 6: Uroporphyrinogen III => Precorrin 2. Reaction R03194 (NADRNF5_1696), as in step 1 of module M00924.
Step 7: Precorrin 2 => Sirohydrochlorin. Reaction R03947 (NADRNF5_1675), as in step 2 of module M00924.
Step 8: Sirohydrochlorin => Siroheme. Reaction R02864. No gene is listed for this step.

[Cobalamin biosynthesis, aerobic, uroporphyrinogen III => precorrin 2 => cobyrinate a,c-diamide (module M00925, partly present)]
Step 1: Uroporphyrinogen III => Precorrin 2. Reaction R03194 (NADRNF5_1696), as in step 1 of module M00924.
Step 2: Precorrin 2 => Precorrin 3A. S-Adenosyl-L-methionine + Precorrin 2 <=> S-Adenosyl-L-homocysteine + Precorrin 3A + H+ (R03948, EC 2.1.1.130). Catalysed by precorrin-2/cobalt-factor-2 C20-methyltransferase: NADRNF5_0009.
Step 3: Precorrin 3A => Precorrin 3B. Reaction R05217. No gene is listed for this step.
Step 4: Precorrin 3B => Precorrin 4. S-Adenosyl-L-methionine + Precorrin 3B <=> S-Adenosyl-L-homocysteine + Precorrin 4 (R05180, EC 2.1.1.131). Catalysed by precorrin-3B C17-methyltransferase / cobalt-factor III methyltransferase: cobJ.
Step 5: Precorrin 4 => Precorrin 5. S-Adenosyl-L-methionine + Precorrin 4 <=> S-Adenosyl-L-homocysteine + Precorrin 5 (R05181, EC 2.1.1.133). Catalysed by precorrin-4/cobalt-precorrin-4 C11-methyltransferase: cbiF.
Step 6: Precorrin 5 => Precorrin 6X. Reaction R05219. No gene is listed for this step.
Step 7: Precorrin 6X => Precorrin 6Y. Reaction R05150. No gene is listed for this step.
Step 8: Precorrin 6Y => Precorrin 8X. Reaction R05149. No gene is listed for this step.
Step 9: Precorrin 8X <=> Hydrogenobyrinate (R05177, EC 5.4.99.61). Catalysed by precorrin-8X/cobalt-precorrin-8 methylmutase: cbiC.
Step 10: Hydrogenobyrinate => Hydrogenobyrinate a,c diamide. Hydrogenobyrinate + 2 L-Glutamine + 2 ATP + 2 H2O <=> Hydrogenobyrinate a,c diamide + 2 Orthophosphate + 2 L-Glutamate + 2 ADP (R05224, EC 6.3.5.9). Catalysed by cobyrinic acid a,c-diamide synthase: cobB.
Step 11: Hydrogenobyrinate a,c diamide => Cob(II)yrinate a,c diamide. Reaction R05227. No gene is listed for this step.

[Further reactions]
* L-Glutamate => L-Glutamyl-tRNA(Glu). tRNA(Glu) + L-Glutamate + ATP <=> L-Glutamyl-tRNA(Glu) + Diphosphate + AMP (R05578, EC 6.1.1.17). Catalysed by glutamyl-tRNA synthetase: gltX (NADRNF5_1941).
* Siroheme => 12,18-Didecarboxysiroheme. Siroheme <=> 12,18-Didecarboxysiroheme + 2 CO2 (R12000, EC 4.1.1.111). Catalysed by siroheme decarboxylase: NADRNF5_1674.
* Cob(I)yrinate a,c diamide => Adenosyl cobyrinate a,c diamide. Cob(I)yrinate a,c diamide + ATP <=> Adenosyl cobyrinate a,c diamide + Triphosphate (R05220, EC 2.5.1.17). Catalysed by cob(I)alamin adenosyltransferase: NADRNF5_1199; cob(I)alamin adenosyltransferase: NADRNF5_2198.
* Heme => Heme O. Heme + H2O + trans,trans-Farnesyl diphosphate <=> Heme O + Diphosphate (R07411, EC 2.5.1.141). Catalysed by heme o synthase: ctaB (NADRNF5_0303), ctaB (NADRNF5_0718).
* Cob(I)alamin => Cobamide coenzyme. ATP + Cob(I)alamin <=> Triphosphate + Cobamide coenzyme (R01492, EC 2.5.1.17). Catalysed by cob(I)alamin adenosyltransferase: NADRNF5_1199; cob(I)alamin adenosyltransferase: NADRNF5_2198.
* L-Threonine O-3-phosphate => D-1-Aminopropan-2-ol O-phosphate. L-Threonine O-3-phosphate <=> D-1-Aminopropan-2-ol O-phosphate + CO2 (R06530, EC 4.1.1.81). Catalysed by threonine-phosphate decarboxylase: NADRNF5_0307.
* Cobinamide => Adenosyl cobinamide. ATP + Cobinamide <=> Triphosphate + Adenosyl cobinamide (R07268, EC 2.5.1.17). Catalysed by cob(I)alamin adenosyltransferase: NADRNF5_1199; cob(I)alamin adenosyltransferase: NADRNF5_2198.
